7,8-dihydroneopterin triphosphate biosynthesis in Rhodotorula graminis WP1

Class: Cofactor biosynthesis. Proteins placed by automatic annotation (unreviewed entries).

Other members. Genes: RHOBADRAFT_53609 (A0A194S1P2)
